Organism: Homo sapiens
Evidence: text mining, prediction, high-throughput screens or automatic expansion of pathway diagrams; not curated as such by hand

Text-mined or predicted regulation:
1. Transcription factors without a cited paper, each regulates transcription of [this gene product]: CTCF, FOS, PRDM14, TFAP2C, ZNF263 [PAZAR, DoRothEA confidence D]; ZNF274 [ReMap, DoRothEA confidence D]

Intercellular roles and location: intracellular

Target: ZNF730
Identifier: Q6ZMV8
Protein name: Putative zinc finger protein 730